D-ribose degradation in Penicillium freii

Class: Carbohydrate metabolism. Proteins placed by automatic annotation (unreviewed entries).

Sub-pathway: D-ribose 5-phosphate from beta-D-ribopyranose
Step 2 of 2: ribokinase (EC 2.7.1.15). Genes: ACN42_g10523 (A0A101MA05), ACN42_g7175 (A0A124GR30)
  D-ribose + ATP = D-ribose 5-phosphate + ADP + H(+) [RHEA:13697]
